EMBL GEMs Bradyrhizobium lablabi GAS522: Aromatic Compound degradation
Organism: Bradyrhizobium lablabi GAS522
7 reactions and 8 genes.
The model file names no subsystems; reactions are grouped by the subsystem or pathway that their identifiers have in BiGG, VMH, KEGG or MetaCyc, so a group may be only a fragment of its pathway.

reaction | equation | compartment | EC | gene rule | PMID
BSCT: Benzoylsuccinyl-CoA thiolase | CoA + 4 H+ + O-Succinylbenzoyl-CoA <=> Succinyl-CoA + Benzoyl-CoA | cytosol | - | - | -
BZALDH: Benzyl alcohol dehydrogenase | NAD+ + Benzyl alcohol <=> H+ + NADH + Benzaldehyde | cytosol | 1.1.1.90 | WP_074826256.1 or WP_074827572.1 | -
BZDH: Benzaldehyde dehydrogenase | H2O + NAD+ + Benzaldehyde => 2 H+ + NADH + Benzoate | cytosol | 1.2.1.29 | WP_074820057.1 | -
BCOALIG: Benzoate CoA ligase | ATP + CoA + 4 H+ + Benzoate => AMP + Diphosphate + Benzoyl-CoA | cytosol | 6.2.1.25 | WP_074822438.1 | -
VNDH_2: VNDH 2 | H2O + NAD+ + 4-Hydroxybenzaldehyde => 4-Hydroxybenzoate + 2 H+ + NADH | cytosol | 1.2.1.64 | WP_074820057.1 or WP_079586840.1 | -
BCOALIG2: 4-hydroxybenzoate--coenzyme A ligase | 4-Hydroxybenzoate + ATP + CoA => AMP + Diphosphate + 4 hydroxybenoyl CoA | cytosol | 6.2.1.27 | WP_074822438.1 | -
4HBZR: 4-hydroxybenzoylCoA reducatse | 6 H+ + 4 hydroxybenoyl CoA + Ferredoxin (reduced form 4:2) => H2O + Benzoyl-CoA + Ferredoxin (oxidized form 4:2) | cytosol | - | WP_074825214.1 and WP_074825216.1 and WP_074825855.1 | -

Genes: WP_074825214.1, WP_074825216.1, WP_074825855.1, WP_074822438.1, WP_074826256.1, WP_074827572.1, WP_074820057.1, WP_079586840.1